A KEGG organism pathway
Organism: Clostridium tagluense (Prokaryotes > Bacteria > Clostridia > Clostridium)
Projected from a reference pathway through KEGG orthologs, so not all of it need apply to this organism.

Reactions
- Propanoyl-CoA <=> Propenoyl-CoA. Electron-transferring flavoprotein + Propanoyl-CoA <=> Reduced electron-transferring flavoprotein + Propenoyl-CoA (R04432, EC 1.3.8.1). Catalysed by butyryl-CoA dehydrogenase: LL095_01430.
- Propanoyl phosphate <=> Propanoyl-CoA. Propanoyl-CoA + Orthophosphate <=> Propanoyl phosphate + CoA (R00921, EC 2.3.1.8). Catalysed by phosphate acetyltransferase: pta (LL095_14385).
- 2-Oxobutanoate <=> Propanoyl-CoA. 2-Oxobutanoate + CoA <=> Propanoyl-CoA + Formate (R06987, EC 2.3.1.54). Catalysed by formate C-acetyltransferase: pflB (LL095_18790).
- Enzyme N6-(dihydrolipoyl)lysine => Enzyme N6-(lipoyl)lysine. Enzyme N6-(dihydrolipoyl)lysine + NAD+ <=> Enzyme N6-(lipoyl)lysine + NADH + H+ (R07618, EC 1.8.1.4). Catalysed by dihydrolipoyl dehydrogenase: lpdA (LL095_13070).
- Propanoate <=> Propanoyl phosphate. ATP + Propanoate <=> ADP + Propanoyl phosphate (R01353, EC 2.7.2.1). Catalysed by acetate kinase: LL095_12970, LL095_14380.
- Acetyl-CoA => Malonyl-CoA. ATP + Acetyl-CoA + HCO3- <=> ADP + Orthophosphate + Malonyl-CoA (R00742, EC 6.4.1.2). Catalysed by acetyl-CoA carboxylase, biotin carboxylase subunit: LL095_22035; acetyl-CoA carboxylase carboxyl transferase subunit alpha: LL095_22025; acetyl-CoA carboxylase carboxyl transferase subunit beta: accD (LL095_22030); acetyl-CoA carboxylase biotin carboxyl carrier protein: accB (LL095_22045).
- Glycerone phosphate => Methylglyoxal. Glycerone phosphate <=> Methylglyoxal + Orthophosphate (R01016, EC 4.2.3.3). Catalysed by methylglyoxal synthase: LL095_15825.
- Hydroxyacetone => Propane-1,2-diol. Propane-1,2-diol + NAD+ <=> Hydroxyacetone + NADH + H+ (R10717, EC 1.1.1.6). Catalysed by glycerol dehydrogenase: LL095_03260.
- (S)-Lactaldehyde <=> Methylglyoxal. (S)-Lactaldehyde + NAD+ <=> Methylglyoxal + NADH + H+ (R10715, EC 1.1.1.6). Catalysed by glycerol dehydrogenase: LL095_03260.
- Propanal => Propane-1-ol. Propane-1-ol + NAD+ <=> Propanal + NADH + H+ (R02377, EC 1.1.1.202). Catalysed by 1,3-propanediol dehydrogenase: LL095_03505.

This pathway is Propanoate metabolism - Clostridium tagluense.
KEGG pathway ctag00640
Class: Metabolism > Carbohydrate metabolism
